One subsystem of Path2Models BMID000000141055, a genome-scale metabolic model of Glycine max: 3 reactions and 4 genes.
The model assigns no subsystems; reactions are grouped by the KEGG pathway of their KEGG reaction, so a group may be only a fragment of its pathway. Arrows are two-way because the pipeline did not curate directions.

1. flavonoid,NADPH:oxygen oxidoreductase (3'-hydroxylating), EC 1.14.13.21
   H2O + Luteolin + NADP(+) <-> H(+) + dioxygen + NADPH + Apigenin  (intracellular)
   Genes: SF3'H1
   KEGG R06537

2. flavonoid,NADPH:oxygen oxidoreductase (3'-hydroxylating), EC 1.14.13.21
   H2O + NADP(+) + quercetin <-> H(+) + kaempferol + dioxygen + NADPH  (intracellular)
   Genes: SF3'H1
   KEGG R06538

3. S-Adenosyl-L-methionine:3,5,7,3',4'-pentahydroxyfavone 3-O-methyltransferase, EC 2.1.1.76
   H(+) + S-adenosyl-L-homocysteine + 3',4',5-trihydroxy-3-methoxyflavon-7-olate <-> S-adenosyl-L-methionine + quercetin  (intracellular)
   Genes: LOC100780100 or IMT1 or LOC100806525
   KEGG R02157

Subsystem: Flavone and flavonol biosynthesis